oryzalexin D and E biosynthesis

Organism: Oryza rufipogon
Source: OrufipogonCyc enzyme list, placed on PMN pathways by enzyme name (computationally predicted pathway/genome database)

Identifier: PWY-7478
Pathway class: Terpenoid Phytoalexin Biosynthesis
Linked pathways: oryzalexin D -> oryzalexin A, B, and C biosynthesis; ent-sandaracopimaradiene -> diterpene phytoalexins precursors biosynthesis
Expected taxonomic range: Magnoliopsida
Expected taxonomic range: Magnoliopsida
References: PMID 23545218, 16956633, 19662496, 20921179, 18216259, 17456599, 20615111, 15341631, 15542489, 17141283, 17480080, 22247270, 23795884, 22215681

Summary (from the reference record of this pathway):
One of the most important food plants in the world is rice (Orza sativa). It is the staple food for half of the world's population and the principal food crop in the lower-income countries. The plant family Poaceae is considered the main food resource for human diet and three members of that family, i.e. wheat, rice and corn provide 60% of the calories required by humans worldwide. Because of this impact on human society rice has been thoroughly researched, showing that during the process of rice domestication the genome was shaped through numerous artificial and natural selections and introgressions. The two cultivars of Oryza sativa, i.e. indica and japonica are thought to have diverged about 200.000 years ago, before domestication began, and have developed some different traits [PMID 23545218] which also may explain some divergences in the biochemistry of those cultivars [PMID 17456599]. Rice (Oryza sativa) is capable of producing a broad scope of about 15 different types of antimicrobial compounds in response to pathogenic attacks, for instance by the rice blast fungus Magnaporthe oryzae [PMID 16956633, 20615111]. Oryzalexine, like all the other phytoalexins are formed through bicyclyzation of geranylgeranyl diphosphate catalyzed by copalyl/labdadienyl diphosphate synthases (CPS) [PMID 15341631, 15542489] and further rearrangements/cyclization via kaurene synthase like (KSL) proteins (see diterpene phytoalexins precursors biosynthesis) [PMID 17141283]. Oryza sativa has become popular in the emerging theme of genetic clusters [PMID 20921179] which have been reported to be common amongst microbes [PMID 18216259] but are rather rare in plants [PMID 19662496]. The formation of the rice diterpenoid phytoalexins and allelochemicals, including oryzalexine D and E (this pathway) and oryzalexine A, B and C (see oryzalexin A, B, and C biosynthesis) originate from biosynthetic gene clusters on chromosome 2 and 4 [PMID 19662496]. Oryzalexine have been found in rice induced by UV-irradiation and shown to inhibit the spore germination of the blast fungus Pyricularia oryzae. The oryzalexin D and E biosynthesis pathway may proceed via different routes which remain to be verified. Most of the enzymes characterized in rice and involved in the biosynthesis of the various diterpenoid phytoalexins have been codon optimized, N-terminally modified for bacterial expression and introduced to an modular metabolic engineered system in E. coli [PMID 17480080]. The cytochrome P450 dependent diterpene olefin hydroxylase encoded by KOL4 (also referred to as CYP701A8) was shown to hydroxylate the C3α-position of ent-sandaracopimaradiene to form ent-sandaracopimaradien-3β-ol and, but with considerably less efficiency, accept 7β-hydroxy-ent-sandaracopimaradiene forming oryzalexin D in the process [PMID 22247270, 23795884]. The intermediate ent-sandaracopimaradien-3β-ol is substrate for two cytochrome P450 dependent monooxygenases which either hydroxylate at the C9β-position to form oryzalexin E or catalyze the hydroxylation of the C7β-position yielding oryzalexin D. The former reaction is carried out by cytochrome P450 dependent ent-sandaracopimardiene 9β-hydroxylase and the latter by cytochrome P450 dependent ent-sandaracopimardiene 7β-hydroxylase which are multifunctional oxidases also been able to hydroxylate ent-sandaracopimaradiene to form the elusive 7β-hydroxy-ent-sandaracopimaradiene in the possible secondary route towards oryzalexin D [PMID 22215681, 23795884].

Reaction steps:
1. ent-sandaracopimaradiene + a reduced [NADPH-hemoprotein reductase] + dioxygen => ent-sandaracopimaradien-3β-ol + an oxidized [NADPH-hemoprotein reductase] + H2O (EC 1.14.14.70; RXN-15379)
   no enzyme is linked to this step in the database
2. ent-sandaracopimaradien-3β-ol + a reduced [NADPH-hemoprotein reductase] + dioxygen => oryzalexin D + an oxidized [NADPH-hemoprotein reductase] + H2O (EC 1.14.14.123; RXN-15382)
   no enzyme is linked to this step in the database
3. ent-sandaracopimaradien-3β-ol + a reduced [NADPH-hemoprotein reductase] + dioxygen => oryzalexin E + an oxidized [NADPH-hemoprotein reductase] + H2O (EC 1.14.14.122; RXN-15381)
   enzyme: 3alpha-hydroxy-ent-sandaracopimardiene 9beta-monooxygenase, encoded by ORUFI09G13060, ORUFI02G22230, ORUFI02G22450, ORUFI06G17030, ORUFI12G06530, ORUFI08G19610, ORUFI08G22280, ORUFI08G22290, ORUFI08G22320, ORUFI08G22330
   follows step 1
4. ent-sandaracopimaradiene + a reduced [NADPH-hemoprotein reductase] + dioxygen => 7β-hydroxy-ent-sandaracopimaradiene + an oxidized [NADPH-hemoprotein reductase] + H2O (EC 1.14.14.-; RXN-15394)
   no enzyme is linked to this step in the database
5. 7β-hydroxy-ent-sandaracopimaradiene + a reduced [NADPH-hemoprotein reductase] + dioxygen => oryzalexin D + an oxidized [NADPH-hemoprotein reductase] + H2O (EC 1.14.14.-; RXN-15441)
   no enzyme is linked to this step in the database

Genes (10): ORUFI09G13060, ORUFI02G22230, ORUFI02G22450, ORUFI06G17030, ORUFI12G06530, ORUFI08G19610, ORUFI08G22280, ORUFI08G22290, ORUFI08G22320, ORUFI08G22330
